Organism: Candidatus Manganitrophus noduliformans. Proteins placed by automatic annotation (unreviewed entries).

Sub-pathway: IMP from hypoxanthine
Step 1 of 1: hypoxanthine phosphoribosyltransferase (EC 2.4.2.8). Genes: hpt (MNODULE_08035, A0A7X6DP58)
  IMP + diphosphate = hypoxanthine + 5-phospho-alpha-D-ribose 1-diphosphate [RHEA:17973]
  GMP + diphosphate = guanine + 5-phospho-alpha-D-ribose 1-diphosphate [RHEA:25424]

Pathway: IMP biosynthesis via salvage pathway (purine metabolism) in Candidatus Manganitrophus noduliformans.
